Organism: Aliidiomarina haloalkalitolerans. Proteins placed by automatic annotation (unreviewed entries).

Sub-pathway: L-threonine from L-aspartate
Step 1 of 5: aspartate kinase (EC 2.7.2.4). Genes: CWE06_01240 (A0A432VXV7)
  L-aspartate + ATP = 4-phospho-L-aspartate + ADP [RHEA:23776]
Step 1 of 5: aspartate kinase (EC 2.7.2.4); homoserine dehydrogenase (EC 1.1.1.3). Genes: CWE06_09695 (A0A432VRB3)
  L-aspartate + ATP = 4-phospho-L-aspartate + ADP [RHEA:23776]
  L-homoserine + NAD(+) = L-aspartate 4-semialdehyde + NADH + H(+) [RHEA:15757]
  L-homoserine + NADP(+) = L-aspartate 4-semialdehyde + NADPH + H(+) [RHEA:15761]
Step 2 of 5: aspartate-semialdehyde dehydrogenase (EC 1.2.1.11). Genes: asd (CWE06_10350, A0A432VQV9)
  L-aspartate 4-semialdehyde + phosphate + NADP(+) = 4-phospho-L-aspartate + NADPH + H(+) [RHEA:24284]

Pathway: L-threonine biosynthesis (amino-acid biosynthesis) in Aliidiomarina haloalkalitolerans.
